One subsystem of Path2Models BMID000000141255, a genome-scale metabolic model of Xenopus tropicalis: 35 reactions and 40 genes.
The model assigns no subsystems; reactions are grouped by the KEGG pathway of their KEGG reaction, so a group may be only a fragment of its pathway. Arrows are two-way because the pipeline did not curate directions.

1. S-Adenosyl-L-methionine:guanidinoacetate N-methyltransferase, EC 2.1.1.2
   H(+) + S-adenosyl-L-homocysteine + creatine zwitterion <-> S-adenosyl-L-methionine + guanidinoacetic acid zwitterion  (intracellular)
   Genes: gamt
   KEGG R01883

2. L-Arginine:glycine amidinotransferase, EC 2.1.4.1
   L-ornithinium(1+) + guanidinoacetic acid zwitterion <-> glycine + L-argininium(1+)  (intracellular)
   Genes: gatm
   KEGG R00565

3. L-Serine:glyoxylate aminotransferase, EC 2.6.1.45
   L-serine + glyoxylate <-> glycine + 3-hydroxypyruvate  (intracellular)
   Genes: agxt
   KEGG R00588

4. L-Allothreonine acetaldehyde-lyase, EC 4.1.2.48, 4.1.2.49, 4.1.2.5
   glycine + acetaldehyde <-> L-allothreonine zwitterion  (intracellular)
   Genes: tha1
   KEGG R06171

5. sarcosine:oxygen oxidoreductase (demethylating), EC 1.5.3.1
   H2O + sarcosine + dioxygen <-> hydrogen peroxide + glycine + formaldehyde  (intracellular)
   Genes: pipox or sardh
   KEGG R00610

6. N,N-dimethylglycine:electron-transfer flavoprotein oxidoreductase (demethylating), EC 1.5.8.4
   H2O + Electron-transferring flavoprotein + N,N-dimethylglycine zwitterion <-> a reduced electron-transfer flavoprotein + sarcosine + formaldehyde  (intracellular)
   Genes: dmgdh
   KEGG R01565

7. sarcosine:electron-transfer flavoprotein oxidoreductase (demethylating), EC 1.5.8.3
   H2O + Electron-transferring flavoprotein + sarcosine <-> a reduced electron-transfer flavoprotein + glycine + formaldehyde  (intracellular)
   Genes: sardh or pipox
   KEGG R00611

8. 5,10-Methylenetetrahydrofolate:glycine hydroxymethyltransferase, EC 2.1.2.1
   (6R)-5,10-methylenetetrahydrofolate + H2O + glycine <-> L-serine + (6S)-5,6,7,8-tetrahydrofolate  (intracellular)
   Genes: shmt2 or shmt1 or amt
   KEGG R00945

9. serine racemase, EC 5.1.1.10, 5.1.1.18
   L-serine <-> D-serine zwitterion  (intracellular)
   Genes: srr
   KEGG R00589

10. L-Serine:pyruvate aminotransferase, EC 2.6.1.51
   pyruvate + L-serine <-> L-alanine zwitterion + 3-hydroxypyruvate  (intracellular)
   Genes: agxt
   KEGG R00585

11. D-Glycerate:NAD+ 2-oxidoreductase, EC 1.1.1.26, 1.1.1.29, 1.1.1.79, 1.1.1.81
   H(+) + NADH(2-) + 3-hydroxypyruvate <-> D-glycerate + NAD(+)  (intracellular)
   Genes: LOC594879 or grhpr
   KEGG R01388

12. ATP:(R)-glycerate 3-phosphotransferase, EC 2.7.1.31
   H(+) + 3-phospho-D-glycerate + ADP <-> D-glycerate + ATP  (intracellular)
   Genes: glyctk
   KEGG R01514

13. D-Glycerate:NADP+ 2-oxidoreductase, EC 1.1.1.79, 1.1.1.81, 1.1.1.92
   H(+) + 3-hydroxypyruvate + NADPH <-> D-glycerate + NADP(+)  (intracellular)
   Genes: LOC594879 or grhpr
   KEGG R01392

14. p-Cumic alcohol:NADP+ oxidoreductase, EC 1.2.1.8
   H2O + betaine aldehyde + NADP(+) <-> 2 H(+) + betaine + NADPH  (intracellular)
   Genes: aldh7a1
   KEGG R02566

15. p-cumic alcohol:NAD+ oxidoreductase, EC 1.2.1.3, 1.2.1.8
   H2O + betaine aldehyde + NAD(+) <-> 2 H(+) + NADH(2-) + betaine  (intracellular)
   Genes: aldh7a1
   KEGG R02565

16. Trimethylaminoacetate:L-homosysteine S-methyltransferase, EC 2.1.1.5
   homocysteine zwitterion + betaine <-> N,N-dimethylglycine zwitterion + L-methionine zwitterion  (intracellular)
   Genes: bhmt or mtr or MGC75760
   KEGG R02821

17. 3-Phospho-D-glycerate:NAD+ 2-oxidoreductase, EC 1.1.1.95
   H(+) + NADH(2-) + 3-phospho-hydroxypyruvate <-> 3-phospho-D-glycerate + NAD(+)  (intracellular)
   Genes: phgdh
   KEGG R01513

18. 2-Phospho-D-glycerate 2,3-phosphomutase, EC 5.4.2.1, 5.4.2.4
   3-phospho-D-glycerate <-> 2-phospho-D-glycerate  (intracellular)
   Genes: 100135332 or pgam1 or 100489949 or pgam2 or bpgm
   KEGG R01518

19. dihydrolipoylprotein:NAD+ oxidoreductase, EC 1.8.1.4
   H(+) + NADH(2-) + lipoylprotein <-> dihydrolipoylprotein + NAD(+)  (intracellular)
   Genes: dld
   KEGG R03815

20. S-aminomethyldihydrolipoylprotein:(6S)-tetrahydrofolate aminomethyltransferase (ammonia-forming), EC 2.1.2.10
   NH4(+) + dihydrolipoylprotein + (6R)-5,10-methylenetetrahydrofolate <-> (6S)-5,6,7,8-tetrahydrofolate + S(8)-aminomethyldihydrolipoylprotein  (intracellular)
   Genes: amt or shmt2 or shmt1
   KEGG R04125

21. glycine:lipoylprotein oxidoreductase (decarboxylating and acceptor-aminomethylating), EC 1.4.4.2
   CO(2) + S(8)-aminomethyldihydrolipoylprotein <-> glycine + lipoylprotein  (intracellular)
   Genes: gldc
   KEGG R03425

22. L-threonine acetaldehyde-lyase (glycine-forming), EC 4.1.2.48, 4.1.2.5
   glycine + acetaldehyde <-> L-threonine zwitterion  (intracellular)
   Genes: tha1
   KEGG R00751

23. L-threonine ammonia-lyase (2-oxobutanoate-forming), EC 4.3.1.19
   NH4(+) + 2-oxobutanoate <-> L-threonine zwitterion  (intracellular)
   Genes: XB5822195
   KEGG R00996

24. glycine:oxygen oxidoreductase (deaminating), EC 1.4.3.19, 1.4.3.3
   H2O + glycine + dioxygen <-> NH4(+) + hydrogen peroxide + glyoxylate  (intracellular)
   Genes: dao or agxt2 or agxt
   KEGG R00366

25. Glycine:2-oxoglutarate aminotransferase, EC 2.6.1.4, 2.6.1.44
   2-oxoglutarate + glycine <-> glyoxylate + L-glutamate  (intracellular)
   Genes: agxt2 or agxt or dao
   KEGG R00372

26. 3-Phosphoserine:2-oxoglutarate aminotransferase, EC 2.6.1.52
   2-oxoglutarate + O-phospho-L-serine <-> 3-phospho-hydroxypyruvate + L-glutamate  (intracellular)
   Genes: psat1
   KEGG R04173

27. Glycine:ferricytochrome-c oxidoreductase (deaminating), EC 1.4.2.1
   H2O + 2 ferricytochrome c + glycine <-> 2 H(+) + NH4(+) + 2 ferrocytochrome c + glyoxylate  (intracellular)
   Genes: dao or agxt2 or agxt
   KEGG R00364

28. L-cystathionine cysteine-lyase (deaminating; 2-oxobutanoate-forming), EC 4.4.1.1
   H2O + L-cystathionine dizwitterion <-> NH4(+) + 2-oxobutanoate + L-cysteine zwitterion  (intracellular)
   Genes: cth
   KEGG R01001

29. L-serine hydro-lyase (adding hydrogen sulfide, L-cysteine-forming), EC 4.2.1.22, 4.4.1.1
   H2O + L-cysteine zwitterion <-> H(+) + L-serine + hydrogen sulfide  (intracellular)
   Genes: cbs
   KEGG R00891

30. L-serine hydro-lyase (adding homocysteine; L-cystathionine-forming), EC 4.2.1.22
   H2O + L-cystathionine dizwitterion <-> homocysteine zwitterion + L-serine  (intracellular)
   Genes: cbs
   KEGG R01290

31. O-phospho-L-serine phosphohydrolase, EC 3.1.3.2, 3.1.3.26, 3.1.3.3, 3.1.3.8
   H2O + O-phospho-L-serine <-> L-serine + phosphate  (intracellular)
   Genes: psph
   KEGG R00582

32. L-serine ammonia-lyase, EC 4.2.1.13, 4.3.1.15, 4.3.1.17, 4.3.1.19
   NH4(+) + pyruvate <-> L-serine  (intracellular)
   Genes: sds or XB5822195
   KEGG R00220

33. aminoacetone:oxygen oxidoreductase(deaminating), EC 1.4.3.21, 1.4.3.4
   NH4(+) + hydrogen peroxide + methylglyoxal <-> ammonioacetone + H2O + dioxygen  (intracellular)
   Genes: maoa or maob or aoc3
   KEGG R02529

34. Acetyl-CoA:glycine C-acetyltransferase, EC 2.3.1.29, 2.3.1.37
   H(+) + CoA + L-2-amino-3-oxobutanoate <-> acetyl-CoA(4-) + glycine  (intracellular)
   Genes: gcat
   KEGG R00371

35. succinyl-CoA:glycine C-succinyltransferase (decarboxylating), EC 2.3.1.37
   H(+) + glycine + succinyl-CoA(5-) <-> CoA + CO(2) + 5-aminolevulinate  (intracellular)
   Genes: alas2 or alas1
   KEGG R00830

Subsystem: Glycine, serine and threonine metabolism